Glycolysis in Treponema rectale

Class: Carbohydrate degradation. Proteins placed by automatic annotation (unreviewed entries).

Sub-pathway: D-glyceraldehyde 3-phosphate and glycerone phosphate from D-glucose
Step 1 of 4: hexokinase (EC 2.7.1.1). Genes: HNP77_000558 (A0A840SBL1)
  D-fructose + ATP = D-fructose 6-phosphate + ADP + H(+) [RHEA:16125]
Step 2 of 4: glucose-6-phosphate isomerase (EC 5.3.1.9). Genes: pgi (HNP77_001829, A0A840SCE5)
  alpha-D-glucose 6-phosphate = beta-D-fructose 6-phosphate [RHEA:11816]
Step 3 of 4: 6-phosphofructokinase (EC 2.7.1.11). Genes: pfkA (HNP77_000149, A0A840SAI2)
  beta-D-fructose 6-phosphate + ATP = beta-D-fructose 1,6-bisphosphate + ADP + H(+) [RHEA:16109]
Step 3 of 4: 6-phosphofructokinase (EC 2.7.1.11); diphosphate--fructose-6-phosphate 1-phosphotransferase (EC 2.7.1.90). Genes: pfkA (HNP77_001554, A0A840SEK0)
  beta-D-fructose 6-phosphate + ATP = beta-D-fructose 1,6-bisphosphate + ADP + H(+) [RHEA:16109]
  beta-D-fructose 6-phosphate + diphosphate = beta-D-fructose 1,6-bisphosphate + phosphate + H(+) [RHEA:13613]

Sub-pathway: D-glyceraldehyde 3-phosphate from glycerone phosphate
Step 1 of 1: triose-phosphate isomerase (EC 5.3.1.1). Genes: tpiA (HNP77_000382, A0A840SCX7)
  D-glyceraldehyde 3-phosphate = dihydroxyacetone phosphate [RHEA:18585]

Sub-pathway: pyruvate from D-glyceraldehyde 3-phosphate
Step 2 of 5: phosphoglycerate kinase (EC 2.7.2.3). Genes: pgk (HNP77_000231, A0A840S8A5)
  (2R)-3-phosphoglycerate + ATP = (2R)-3-phospho-glyceroyl phosphate + ADP [RHEA:14801]
Step 3 of 5: phosphoglycerate mutase (2,3-diphosphoglycerate-dependent) (EC 5.4.2.11); phosphoglycerate mutase (2,3-diphosphoglycerate-independent) (EC 5.4.2.12). Genes: HNP77_001825 (A0A840SIW3)
  (2R)-2-phosphoglycerate = (2R)-3-phosphoglycerate [RHEA:15901]
Step 4 of 5: phosphopyruvate hydratase (EC 4.2.1.11). Genes: eno (HNP77_000565, A0A840SFK9)
  (2R)-2-phosphoglycerate = phosphoenolpyruvate + H2O [RHEA:10164]
